Organism: Thiocapsa bogorovii BBS, genome GCF_021228795.1 (Gammaproteobacteria); 6 of 16 orthologous groups of one pathway present.

- RpoA, DNA-directed RNA polymerase, alpha subunit/40 kD subunit (COG0202): LT988_RS20575 (WP_232407350.1, 336 aa)
- RpoB, DNA-directed RNA polymerase, beta subunit/140 kD subunit (COG0085): LT988_RS20415 (WP_232407331.1, 1390 aa)
- RpoC, DNA-directed RNA polymerase, beta' subunit/160 kD subunit (COG0086): LT988_RS20420 (WP_232407332.1, 1405 aa)
- RpoD, DNA-directed RNA polymerase, sigma subunit (sigma70/sigma32) (COG0568): LT988_RS03600 (WP_232408874.1, 609 aa), LT988_RS12270 (WP_232410407.1, 279 aa), LT988_RS18875 (WP_232407057.1, 344 aa)
- RpoE, DNA-directed RNA polymerase specialized sigma subunit, sigma24 family (COG1595): LT988_RS02860 (WP_232408750.1, 192 aa), LT988_RS24145 (WP_232408055.1, 188 aa)
- RpoN, DNA-directed RNA polymerase specialized sigma subunit, sigma54 homolog (COG1508): LT988_RS14015 (WP_232406187.1, 494 aa)
Not found in this genome: RpoE (COG3343), RpoEps (COG5503), RpoF (COG1460), RpoZ (COG1758), FliA (COG1191), RPB5 (COG2012), RPB7 (COG1095), RPB9 (COG1594), RPB11 (COG1761), RPC10 (COG1996)

Pathway or system: RNA polymerase.
